CTP biosynthesis via salvage pathway in Citrus sinensis

Class: Pyrimidine metabolism. Proteins placed by automatic annotation (unreviewed entries).

Sub-pathway: CTP from cytidine
Step 1 of 3: uridine/cytidine kinase (EC 2.7.1.48). Genes: CISIN_1g019592mg (A0A067EVZ1)
  uridine + ATP = UMP + ADP + H(+) [RHEA:16825]
  cytidine + ATP = CMP + ADP + H(+) [RHEA:24674]
Step 1 of 3: uridine/cytidine kinase (EC 2.7.1.48). Genes: CISIN_1g035513mg (A0A067EDN3), CISIN_1g019592mg (A0A067EZG8)
  cytidine + ATP = CMP + ADP + H(+) [RHEA:24674]
  uridine + ATP = UMP + ADP + H(+) [RHEA:16825]
